Riboflavin metabolism - Shewanella bicestrii
KEGG pathway sbj00740
Organism: Shewanella bicestrii (Prokaryotes > Bacteria > other Gammaproteobacteria > Shewanella)
Projected from a reference pathway through KEGG orthologs, so not all of it need apply to this organism.
Class: Metabolism > Metabolism of cofactors and vitamins

## Riboflavin biosynthesis, plants and bacteria, GTP => riboflavin/FMN/FAD (module M00125, complete in this genome)
1) GTP => 2,5-Diamino-6-(5-phospho-D-ribosylamino)pyrimidin-4(3H)-one. GTP + 4 H2O <=> Formate + 2,5-Diamino-6-(5-phospho-D-ribosylamino)pyrimidin-4(3H)-one + 2 Orthophosphate (R00425, EC 3.5.4.25). Catalysed by GTP cyclohydrolase II: ribA (CF168_07895); 3,4-dihydroxy 2-butanone 4-phosphate synthase / GTP cyclohydrolase II: ribB (CF168_15210).
2) 2,5-Diamino-6-(5-phospho-D-ribosylamino)pyrimidin-4(3H)-one => 5-Amino-6-(5'-phosphoribosylamino)uracil. 2,5-Diamino-6-(5-phospho-D-ribosylamino)pyrimidin-4(3H)-one + H2O <=> 5-Amino-6-(5'-phosphoribosylamino)uracil + Ammonia (R03459, EC 3.5.4.26). Catalysed by diaminohydroxyphosphoribosylaminopyrimidine deaminase / 5-amino-6-(5-phosphoribosylamino)uracil reductase: ribD (CF168_15220).
3) 5-Amino-6-(5'-phosphoribosylamino)uracil => 5-Amino-6-(5'-phospho-D-ribitylamino)uracil. 5-Amino-6-(5'-phospho-D-ribitylamino)uracil + NADP+ <=> 5-Amino-6-(5'-phosphoribosylamino)uracil + NADPH + H+ (R03458, EC 1.1.1.193). Catalysed by diaminohydroxyphosphoribosylaminopyrimidine deaminase / 5-amino-6-(5-phosphoribosylamino)uracil reductase: ribD.
4) 5-Amino-6-(5'-phospho-D-ribitylamino)uracil => 5-Amino-6-(1-D-ribitylamino)uracil. 5-Amino-6-(5'-phospho-D-ribitylamino)uracil + H2O <=> 5-Amino-6-(1-D-ribitylamino)uracil + Orthophosphate (R07280, EC 3.1.3.104). Catalysed by FMN hydrolase / 5-amino-6-(5-phospho-D-ribitylamino)uracil phosphatase: CF168_18875.
5) New starting compound: D-Ribulose 5-phosphate => L-3,4-Dihydroxybutan-2-one 4-phosphate. D-Ribulose 5-phosphate <=> L-3,4-Dihydroxybutan-2-one 4-phosphate + Formate (R07281, EC 4.1.99.12). Catalysed by 3,4-dihydroxy 2-butanone 4-phosphate synthase: ribB (CF168_00700); 3,4-dihydroxy 2-butanone 4-phosphate synthase / GTP cyclohydrolase II: ribB.
6) 5-Amino-6-(1-D-ribitylamino)uracil + L-3,4-Dihydroxybutan-2-one 4-phosphate => 6,7-Dimethyl-8-(D-ribityl)lumazine. 5-Amino-6-(1-D-ribitylamino)uracil + L-3,4-Dihydroxybutan-2-one 4-phosphate <=> 6,7-Dimethyl-8-(D-ribityl)lumazine + 2 H2O + Orthophosphate (R04457, EC 2.5.1.78). Catalysed by 6,7-dimethyl-8-ribityllumazine synthase: CF168_15205.
7) 6,7-Dimethyl-8-(D-ribityl)lumazine => Riboflavin. 2 6,7-Dimethyl-8-(D-ribityl)lumazine <=> Riboflavin + 5-Amino-6-(1-D-ribitylamino)uracil (R00066, EC 2.5.1.9). Catalysed by riboflavin synthase: CF168_10525, CF168_15215.
8) Riboflavin => FMN. ATP + Riboflavin <=> ADP + FMN (R00549, EC 2.7.1.26). Catalysed by riboflavin kinase / FMN adenylyltransferase: ribF (CF168_05155).
9) FMN => FAD. ATP + FMN <=> Diphosphate + FAD (R00161, EC 2.7.7.2). Catalysed by riboflavin kinase / FMN adenylyltransferase: ribF.

## Further reactions
FMN => Riboflavin. FMN + H2O <=> Riboflavin + Orthophosphate (R00548, EC 3.1.3.102). Catalysed by FMN hydrolase / 5-amino-6-(5-phospho-D-ribitylamino)uracil phosphatase: CF168_18875.
Riboflavin => Reduced riboflavin. Reduced riboflavin + NADP+ <=> Riboflavin + NADPH + H+ (R05707, EC 1.5.1.41). Catalysed by NAD(P)H-flavin reductase: CF168_18300.
FMN => Reduced FMN. Reduced FMN + NAD+ <=> FMN + NADH + H+ (R05705, EC 1.5.1.41). Catalysed by NAD(P)H-flavin reductase: CF168_18300.
Dimethylallyl phosphate + Reduced FMN => Prenylated FMNH2. Dimethylallyl phosphate + Reduced FMN <=> Prenylated FMNH2 + Orthophosphate (R11225, EC 2.5.1.129). Catalysed by flavin prenyltransferase: CF168_16805.
Riboflavin => Reduced riboflavin. Reduced riboflavin + NAD+ <=> Riboflavin + NADH + H+ (R09750, EC 1.5.1.41). Catalysed by NAD(P)H-flavin reductase: CF168_18300.
Dimethylallyl diphosphate => Dimethylallyl phosphate. Dimethylallyl diphosphate + H2O <=> Dimethylallyl phosphate + Orthophosphate (R12896, EC 3.6.1.-). Catalysed by ADP-ribose diphosphatase: CF168_17135; phosphatase NudJ: CF168_11980.

## Modules complete in this genome
Riboflavin biosynthesis, plants and bacteria, GTP => riboflavin/FMN/FAD (M00125)
